One subsystem of EMBL GEMs Massilia namucuonensis CGMCC 1 11014, a genome-scale metabolic model of Massilia namucuonensis CGMCC 1 11014: 15 reactions and 11 genes.
The model file names no subsystems; reactions are grouped by the subsystem or pathway that their identifiers have in BiGG, VMH, KEGG or MetaCyc, so a group may be only a fragment of its pathway.

- H2O + NAD+ + Propanal → 2 H+ + NADH + Propionate (n-C3:0) in the cytosol. Aldehyde dehydrogenase  propanal  NAD, encoded by WP_093557216.1 or WP_093558129.1.
- H2O + NAD+ + Aminoacetaldehyde → Glycine + H+ + NADH in the cytosol. Aldehyde dehydrogenase  aminoacetaldehyde  NAD, encoded by WP_093557216.1 or WP_093558129.1.
- H2O + NAD+ + Hexanal → 2 H+ + Hexanoate (n-C6:0) + NADH in the cytosol. Aldehyde dehydrogenase  hexanal  NAD (EC 1.2.1.3, 1.2.1.36, 1.2.1.48), encoded by WP_093557216.1 or WP_093558129.1.
- H2O + Formamide → Formate + Ammonium in the cytosol. FORAMD (EC 3.5.1.49), encoded by WP_093558279.1 or WP_093560118.1.
- D Galactarate → H2O + 5 Dehydro 4 deoxy D glucarate in the cytosol. Galactarate dehydratase (EC 4.2.1.42), encoded by WP_093552591.1.
- 5 Dehydro 4 deoxy D glucarate → Pyruvate + 2 Hydroxy 3 oxopropanoate in the cytosol. 5 dehydro 4 deoxyglucarate aldolase (EC 4.1.2.20), no gene assigned.
- (R)-Glycerate + NAD+ ⇌ H+ + NADH + 2 Hydroxy 3 oxopropanoate in the cytosol. 2 hydroxy 3 oxopropionate reductase  NAD (EC 1.1.1, 1.1.1.60), no gene assigned.
- D-Glucarate → H2O + 5 Dehydro 4 deoxy D glucarate in the cytosol. Glucarate dehydratase (EC 4.2.1.40), encoded by WP_093556570.1.
- 2 Glyoxylate + H+ → CO2 + 2 Hydroxy 3 oxopropanoate in the cytosol. Glyoxalate carboligase (EC 4.1.1.47), encoded by WP_093556086.1.
- ATP + 2-Inosose → ADP + Dihydroxyacetone phosphate + 2 H+ + Malonate semialdehyde in the cytosol. Inositol catabolic reactions  lumped, no gene assigned.
- 3 H2O + Alpha L Arabinan → 3 L-Arabinose in the extracellular space. Alpha N arabinofuranosidase, encoded by WP_093556108.1.
- 2 H2O + Dextrin → 2 D-Glucose in the cytosol. Maltodextrin glucosidase  dextrin, encoded by WP_093553149.1.
- Beta D glucose 6 phosphate ⇌ Beta D Glucose 1 phosphate in the cytosol. B phosphoglucomutase (EC 5.4.2.6), encoded by WP_093554334.1.
- FADH2 [cytosol] + 2 H+ [extracellular space] + Menaquinone 7 [cytosol] → FAD [cytosol] + 2 H+ [cytosol] + Menaquinol 7 [cytosol]. Succinate dehydrogenase, no gene assigned.
- H+ + L-tartrate → CO2 + (R)-Glycerate in the cytosol. Tartrate decarboxylase (EC 4.1.1.73), encoded by WP_093553324.1.

Genes: WP_093557216.1, WP_093558129.1, WP_093558279.1, WP_093560118.1, WP_093552591.1, WP_093556570.1, WP_093556086.1, WP_093556108.1, WP_093553149.1, WP_093554334.1, WP_093553324.1

Subsystem: Carbohydrates and related molecules